# Geobacillus sp. GHH01

Carbohydrate-active enzymes of this genome, by CAZy family (locus or protein name [GenBank protein]).
Taxonomy ID: 1233873
Lineage: cellular organisms; Bacteria; Bacillati; Bacillota; Bacilli; Caryophanales; Anoxybacillaceae; Geobacillus; unclassified Geobacillus
Glycoside Hydrolases (GH) in 28 proteins; GlycosylTransferases (GT) in 38 proteins; Carbohydrate Esterases (CE) in 8 proteins; Carbohydrate-Binding Modules (CBM) in 15 proteins

GH1 (2): GHH_c19010 (GmuD) [AGE22419.1]; GHH_c24230 (BglH) [AGE22934.1]
GH3 (1): GHH_c33750 (BglX) [AGE23865.1]
GH4 (1): GHH_c33030 (LicH) [AGE23794.1]
GH10 (2): GHH_c19270 [AGE22445.1]; GHH_c19400 [AGE22458.1]
GH13 (5): GHH_c17810 (TreA) [AGE22308.1]; GHH_c05670 (YugT) [AGE21108.1]; GHH_c06590 [AGE21200.1]; GHH_c32550 (Amys1) (fragment) [AGE23746.1]; GHH_c32570 (fragment) [AGE23748.1]
GH23 (1): GHH_c07700 (CwlQ) [AGE21310.1]
GH32 (1): GHH_c35320 (SacA) [AGE24021.1]
GH39 (1): GHH_c19350 (Xynb2) [AGE22453.1]
GH43+CBM91 (1): GHH_c19190 (Xynb1) [AGE22437.1]
GH51 (1): GHH_c19540 (AbfA) [AGE22472.1]
GH52 (1): GHH_c19410 (Xyla2) [AGE22459.1]
GH67 (1): GHH_c19360 (AguA) [AGE22454.1]
GH127 (2): GHH_c19490 [AGE22467.1]; GHH_c19550 [AGE22473.1]
GH130 (1): GHH_c33390 [AGE23830.1]
GT2 (10): GHH_c27560 [AGE23267.1]; GHH_c34030 (RfbN) [AGE23893.1]; GHH_c31670 (Ykot2) [AGE23658.1]; GHH_c15270 (Ykot1) [AGE22058.1]; GHH_c08130 [AGE21353.1]; GHH_c20930 (YkcC) (fragment) [AGE22611.1]; GHH_c21430 [AGE22661.1]; GHH_c35300 (YwdF) [AGE24019.1]; GHH_c32010 [AGE23692.1]; GHH_c34040 (RfbF) [AGE23894.1]
GT4 (11): GHH_c03820 [AGE20947.1]; GHH_c07800 (CotsA) [AGE21320.1]; GHH_c22710 (BshA) [AGE22782.1]; GHH_c07820 (YtcC) [AGE21322.1]; GHH_c07850 [AGE21325.1]; GHH_c08140 [AGE21354.1]; GHH_c32020 [AGE23693.1]; GHH_c32320 [AGE23723.1]; GHH_c32340 [AGE23725.1]; GHH_c34060 [AGE23896.1]; GHH_c32040 [AGE23695.1]
GT5 (1): GHH_c29570 (GlgA) [AGE23468.1]
GT8 (1): GHH_c04690 (fragment) [AGE21034.1]
GT28 (2): GHH_c02400 (MurG) [AGE20823.1]; GHH_c02430 [AGE20826.1]
GT35 (1): GHH_c29560 (GlgP) [AGE23467.1]
GT51 (4): GHH_c35010 (PbpG) [AGE23991.1]; GHH_c28800 (Pbpa2) [AGE23391.1]; GHH_c22580 (PonA) [AGE22769.1]; GHH_c16240 [AGE22155.1]
GT108 (2): GHH_c33350 [AGE23826.1]; GHH_c33400 [AGE23831.1]
GT119 (3): GHH_c10560 (SpovE) [AGE21594.1]; GHH_c10160 (FtsW) [AGE21554.1]; GHH_c07770 (RodA) [AGE21317.1]
GT132 (1): GHH_c32360 [AGE23727.1]
GTnc (2): GHH_c32350 [AGE23726.1]; GHH_c31960 [AGE23687.1]
CE4 (5): GHH_c19420 [AGE22460.1]; GHH_c11950 (YlxY) [AGE21733.1]; GHH_c01700 (PdaB) [AGE20763.1]; GHH_c02410 [AGE20824.1]; GHH_c04440 (PdaA) [AGE21009.1]
CE9 (1): GHH_c23650 (NagA) [AGE22876.1]
CE12 (1): GHH_c20540 (RhgT) [AGE22572.1]
CE14 (1): GHH_c22720 (Bshb2) [AGE22783.1]
CBM34+GH13 (1): GHH_c06550 [AGE21196.1]
CBM34+GH13+CBM20 (1): GHH_c32540 [AGE23745.1]
CBM48+GH13 (1): GHH_c29600 (GlgB) [AGE23471.1]
CBM50 (4): GHH_c12660 [AGE21804.1]; GHH_c33510 (LdT) [AGE23842.1]; GHH_c09200 [AGE21459.1]; GHH_c26720 (SafA) [AGE23183.1]
CBM50+CBM50+CBM50 (1): GHH_c12330 [AGE21771.1]
CBM50+CBM50+CBM50+GH18 (1): GHH_c24950 (Yaah2) [AGE23006.1]
CBM50+CBM50+GH18 (2): GHH_c21270 (YdhD) [AGE22645.1]; GHH_c00190 (Yaah1) [AGE20631.1]
CBM68+CBM48+GH13 (1): GHH_c29020 (AmyX) [AGE23413.1]